MapMan bin: Protein modification > phosphorylation > protein serine/threonine phosphatase superfamily > PPM/PP2C Mn/Mg-dependent phosphatase families > clade B phosphatase
Species: Glycine max
Database: MapMan bin assignment (PLAZA 5.0)
Identifier: 18.4.25.2.2
Parent bin: Protein modification > phosphorylation > protein serine/threonine phosphatase superfamily > PPM/PP2C Mn/Mg-dependent phosphatase families

Genes assigned to this bin (5):
- LOC100818903 (probable protein phosphatase 2C 2)
- LOC100779913 (probable protein phosphatase 2C 25)
- LOC100797934 (probable protein phosphatase 2C 25)
- LOC100813073 (probable protein phosphatase 2C 25)
- LOC100795728 (probable protein phosphatase 2C 25)
